Solute transport > carrier-mediated transport > plastidial nitrite transporter (NITR2)
Cenchrus purpureus, MapMan bin assignment (PLAZA 5.0)

Identifier: 24.2.23
Parent bin: Solute transport > carrier-mediated transport

Genes assigned to this bin (3):
- GWHGAORA019195
- GWHGAORA051413
- GWHGAORA019243
